LPS lipid A biosynthesis in Mizugakiibacter sediminis

Class: Bacterial outer membrane biogenesis. Proteins placed by automatic annotation (unreviewed entries).

Member: UDP-N-acetylglucosamine diphosphorylase (EC 2.7.7.23); glucosamine-1-phosphate N-acetyltransferase (EC 2.3.1.157). Genes: glmU (MBSD_n0164, A0A0K8QK67)
  N-acetyl-alpha-D-glucosamine 1-phosphate + UTP + H(+) = UDP-N-acetyl-alpha-D-glucosamine + diphosphate [RHEA:13509]
  alpha-D-glucosamine 1-phosphate + acetyl-CoA = N-acetyl-alpha-D-glucosamine 1-phosphate + CoA + H(+) [RHEA:13725]
Member: UDP-3-O-(3-hydroxymyristoyl)glucosamine N-acyltransferase (EC 2.3.1.191). Genes: lpxD (MBSD_n1842, A0A0K8QNS5)
  a UDP-3-O-[(3R)-3-hydroxyacyl]-alpha-D-glucosamine + a (3R)-hydroxyacyl-[ACP] = a UDP-2-N,3-O-bis[(3R)-3-hydroxyacyl]-alpha-D-glucosamine + holo-[ACP] + H(+) [RHEA:53836]
Member: lipid-A-disaccharide synthase (EC 2.4.1.182). Genes: lpxB (MBSD_n1839, A0A0K8QP78)
  a lipid X + a UDP-2-N,3-O-bis[(3R)-3-hydroxyacyl]-alpha-D-glucosamine = a lipid A disaccharide + UDP + H(+) [RHEA:67828]
